1206722.4 (emmamglass/ProbioticsAndWomensHealth): Benzoate degradation
Organism: Nocardia araoensis NBRC 100135
24 reactions and 78 genes.
The model file names no subsystems; reactions are grouped by the subsystem or pathway that their identifiers have in BiGG, VMH, KEGG or MetaCyc, so a group may be only a fragment of its pathway.
Identifiers like jan:Jann_2958 are KEGG genes, often of other species, which seem to stand in for this genome's matching genes.

1. 4-Carboxymuconolactone carboxy-lyase, EC 4.1.1.44
   4-Carboxymuconolactone + H+ -> 3-oxoadipate-enol-lactone + CO2  (cytosol)
   Genes: jan:Jann_2958 or mva:Mvan_4181 or rsc:RCFBP_11121 or mee:DA075_03115 or noz:DMB37_00260 or rfr:Rfer_2441 or afo:Afer_1875 or mphl:MPHLCCUG_03778 or fib:A6C57_19010 or salf:SMD44_06950 or fre:Franean1_4779

2. 4-Carboxymethylbut-3-en-4-olide enol-lactonohydrolase, EC 3.1.1.24
   3-oxoadipate-enol-lactone + H2O <-> 3-Oxoadipate + H+  (cytosol)
   Genes: rrs:RoseRS_2225 or mamo:A6B35_32460 or mmar:MODMU_5105 or aft:BBF96_06815 or dge:Dgeo_2404 or mee:DA075_03115 or nbr:O3I_019055 or msao:MYCSP_01520 or ltr:EVS81_05270 or nah:F5544_05970 or pri:PRIO_5896 or mhi:Mhar_0725 or aef:GEV26_02145 or aab:A4R43_12030 or mym:A176_007214 or hlm:DV707_12205 or noz:DMB37_30720 or mmar:MODMU_4207 or sgs:AVL59_26155 or buq:AC233_33200 or nsl:BOX37_10975 or rub:GBA63_04555 or pfla:Pflav_086810 or pmy:Pmen_1295 or reb:XU06_29905 or hlc:CHINAEXTREME15590 or plh:VT85_19900 or salf:SMD44_06950 or pfla:Pflav_002440

3. Succinyl-CoA:3-oxoadipate CoA-transferase, EC 2.8.3.6
   Succinyl-CoA + 3-Oxoadipate <-> Succinate + 3-Oxoadipyl-CoA  (cytosol)
   Genes: msa:Mycsm_06646 or msa:Mycsm_06645

4. 3-oxoadipate:NADP+ oxidoreductase, EC 1.3.1.32
   NADP + 3-Oxoadipate <-> NADPH + H+ + Maleylacetate  (cytosol)
   Genes: nad:NCTC11293_03316

5. 3-oxoadipate:NAD+ oxidoreductase, EC 1.3.1.32
   3-Oxoadipate + NAD <-> Maleylacetate + NADH + H+  (cytosol)
   Genes: nad:NCTC11293_03316

6. 2,3-Dihydroxybenzoate carboxy-lyase, EC 4.1.1.46
   2,3-Dihydroxybenzoate + H+ -> Catechol + CO2  (cytosol)
   Genes: bpar:BN117_0266 or mhib:MHIB_00620

7. Catechol:oxygen 2,3-oxidoreductase(decyclizing), EC 1.13.11.2
   O2 + Catechol -> 2-Hydroxymuconic semialdehyde + H+  (cytosol)
   Genes: reu:Reut_B5807

8. 2-Hydroxymuconate-Semialdehyde Formylhydrolase, EC 3.7.1.9
   2-Hydroxymuconic semialdehyde + H2O -> Formate + H+ + Oxopent-4-enoate  (cytosol)
   Genes: lch:Lcho_3344 or pat:Patl_0074 or roa:Pd630_LPD12026 or pcar:PC2016_1616

9. 2-Pyrone-4,6-dicarboxylate lactonohydrolase, EC 3.1.1.57
   2-Pyrone-4,6-dicarboxylate + H2O <-> 4-Carboxy-2-hydroxyhexa-2,4-dienedioate + H+  (cytosol)
   Genes: pstg:E8M01_14330

10. 4-Hydroxy-4-Methyl-2-Oxoglutarate Pyruvate-Lyase (Pyruvate-Forming), EC 4.1.3.17
   Parapyruvate <-> 2 Pyruvate  (cytosol)
   Genes: stre:GZL_00903 or miu:ABE85_00270

11. 4-Carboxy-4-Hydroxy-2-Oxoadipate Oxaloacetate-Lyase (Pyruvate-Forming), EC 4.1.3.17
   4-Carboxy-4-hydroxy-2-oxoadipate <-> Pyruvate + Oxaloacetate  (cytosol)
   Genes: stre:GZL_00903 or miu:ABE85_00270

12. rxn03864, EC 1.1.1.-
   2-Hydroxycyclohexane-1-carboxyl-CoA + NAD -> 2-Oxocyclohexane-1-carbonyl-CoA + NADH + H+  (cytosol)
   Genes: mche:BB28_06810 or rhod:AOT96_05805 or msal:DSM43276_01244 or msd:MYSTI_04826 or psee:FRP1_16425 or ssan:NX02_14900 or rrd:RradSPS_2825

13. (S)-3-Hydroxybutanoyl-CoA:NADP+ oxidoreductase, EC 1.1.1.157
   NADPH + H+ + Acetoacetyl-CoA <-> NADP + (S)-3-Hydroxybutyryl-CoA  (cytosol)
   Genes: nsr:NS506_02286 or nfr:ERS450000_01945 or nfa:NFA_52290

14. pimeloyl-CoA:NAD+ oxidoreductase, EC 1.3.1.62
   Pimeloyl-CoA + NAD <-> 6-Carboxyhex-2-enoyl-CoA + NADH + H+  (cytosol)
   Genes: rme:Rmet_5530

15. 2,3-Dihydroxybenzoate:oxygen 3,4-oxidoreductase (decyclizing), EC 1.13.11.14
   O2 + 2,3-Dihydroxybenzoate -> 3-Carboxy-2-hydroxymuconate semialdehyde + H+  (cytosol)
   Genes: sphb:EP837_03056

16. 3-hydroxypimeloyl-CoA:NAD+ oxidoreductase, EC 1.1.1.259
   3-Hydroxypimelyl-CoA + NAD <-> 3-Ketopimelyl-CoA + NADH + H+  (cytosol)
   Genes: cbw:RR42_s3042 or nfa:NFA_2860

17. dicarboxylate 3oxoacyl-coa thiolase (c7:0), EC 2.3.1.-
   3-Ketopimelyl-CoA + CoA <-> Glutaryl-CoA + Acetyl-CoA  (cytosol)
   Genes: ssia:A7J05_00400 or nad:NCTC11293_01770 or sdx:C4B68_05995 or noz:DMB37_11495 or shy:SHJG_1758 or noz:DMB37_13720 or noz:DMB37_20165

18. Benzene-1,2,4-triol:oxygen 1,2-oxidoreductase (decyclizing), EC 1.13.11.37
   O2 + Hydroxyquinol -> 3-Hydroxy-cis,cis-muconate + 2 H+  (cytosol)
   Genes: nad:NCTC11293_03317

19. 2,3-dihydroxybenzenesulfonate 2,3-dioxygenase, EC 1.13.11.2
   3-Sulfocatechol + H2O + O2 -> 2-Hydroxymuconate + 2 H+ + Sulfite  (cytosol)
   Genes: reu:Reut_B5807

20. 4-oxalocrotonate tautomerase, EC 5.3.2.-, 5.3.2.6
   2-Hydroxymuconate <-> 4-Oxalocrotonate  (cytosol)
   Genes: pdx:Psed_2522 or bdf:WI26_18035

21. 4-Oxalocrotonate carboxy-lyase, EC 4.1.1.77
   4-Oxalocrotonate + H+ -> CO2 + Oxopent-4-enoate  (cytosol)
   Genes: pdx:Psed_2523

22. 2-Hydroxy-4-oxobutane-1,2,4-tricarboxylate 2,3-hydro-lyase, EC 4.2.1.83
   4-Carboxy-4-hydroxy-2-oxoadipate <-> 4-Oxalomesaconate + H2O  (cytosol)
   Genes: paut:Pdca_48080

23. benzoate 1,2-dioxygenase, EC 1.14.12.10
   NADH + O2 + H+ + Benzoate -> cis-1,2-dihydroxybenzoate + NAD  (cytosol)
   Genes: tsm:ASU32_06550

24. rxn03898, EC 1.14.12.10
   NADPH + O2 + H+ + Benzoate -> NADP + cis-1,2-dihydroxybenzoate  (cytosol)
   Genes: tsm:ASU32_06550